Gluconeogenesis in Tenacibaculum pelagium

Class: Carbohydrate biosynthesis. Proteins placed by automatic annotation (unreviewed entries).

Member: pyruvate, water dikinase (EC 2.7.9.2). Genes: H3Z83_00990 (A0A839AIW2)
  pyruvate + ATP + H2O = phosphoenolpyruvate + AMP + phosphate + 2 H(+) [RHEA:11364]
Member: glucose-6-phosphate isomerase (EC 5.3.1.9). Genes: pgi (H3Z83_10065, A0A839AR61)
  alpha-D-glucose 6-phosphate = beta-D-fructose 6-phosphate [RHEA:11816]
Member: triose-phosphate isomerase (EC 5.3.1.1). Genes: tpiA (H3Z83_03805, A0A839AMB5)
  D-glyceraldehyde 3-phosphate = dihydroxyacetone phosphate [RHEA:18585]
Member: phosphoenolpyruvate carboxykinase (ATP) (EC 4.1.1.49). Genes: pckA (H3Z83_04480, A0A839AN35)
  oxaloacetate + ATP = phosphoenolpyruvate + ADP + CO2 [RHEA:18617]
